One subsystem of EMBL GEMs Labrenzia alba CECT 5095, a genome-scale metabolic model of Labrenzia alba CECT 5095: 4 reactions and 9 genes.
The model file names no subsystems; reactions are grouped by the subsystem or pathway that their identifiers have in BiGG, VMH, KEGG or MetaCyc, so a group may be only a fragment of its pathway.

- Dihydroxyacetone phosphate -> Methylglyoxal + Phosphate in the cytosol. Methylglyoxal synthase (EC 4.2.3.3), encoded by ACO6TI_RS11080 [WP_055120418_1] or yegS [WP_055391496_1] (can also be spontaneous).
- H+ + Methylglyoxal + NADPH -> Acetol + NADP+ in the cytosol. Aldose reductase (methylglyoxal) (EC 1.1.1.-), encoded by WP_055112836.1 or WP_055391536.1.
- Reduced glutathione + Methylglyoxal -> (R)-S-Lactoylglutathione in the cytosol. Lactoylglutathione lyase (EC 4.4.1.5), encoded by ACO6TI_RS19615 [WP_029066009_1] or WP_055117117.1.
- H2O + (R)-S-Lactoylglutathione -> Reduced glutathione + H+ + D-Lactate in the cytosol. Hydroxyacylglutathione hydrolase (EC 3.1.2.6), encoded by WP_055111422.1 or WP_055112657.1 or ACO6TI_RS28080 [WP_055118075_1].

Subsystem: Methylglyoxal Metabolism